Organism: Setaria viridis
Source: MapMan bin assignment (PLAZA 5.0)

Genes assigned to this bin (1):
- LOC117845057 (DNA topoisomerase 3-beta)

MapMan bin: Chromatin organisation > post-translational histone modification > histone arginine methylation > TDRD3-TOP3B methyl-arginine reader complex > topoisomerase component TOP3b
Identifier: 12.3.4.3.2
Parent bin: Chromatin organisation > post-translational histone modification > histone arginine methylation > TDRD3-TOP3B methyl-arginine reader complex
